Organism: Triticum aestivum
Source: MapMan bin assignment (PLAZA 5.0)

Genes assigned to this bin (51):
- LOC123155856 (ubiquitin-conjugating enzyme E2 34)
- LOC123045030 (ubiquitin-conjugating enzyme E2 2)
- LOC123123982 (ubiquitin-conjugating enzyme E2-23 kDa-like)
- LOC123093519 (ubiquitin-conjugating enzyme E2 4)
- LOC123090677 (probable ubiquitin-conjugating enzyme E2 18)
- LOC123180718 (ubiquitin-conjugating enzyme E2 2)
- LOC123101947 (ubiquitin-conjugating enzyme 15)
- LOC123180950 (ubiquitin-conjugating enzyme E2 4)
- TraesCS4A03G0737900
- LOC123136603 (ubiquitin-conjugating enzyme E2 22)
- LOC123157275 (ubiquitin-conjugating enzyme E2 22)
- LOC123144115 (ubiquitin-conjugating enzyme E2 22)
- LOC123070602 (ubiquitin-conjugating enzyme E2 36)
- LOC123095689 (probable ubiquitin-conjugating enzyme E2 18)
- LOC123159993 (ubiquitin-conjugating enzyme E2 22)
- LOC123121237 (ubiquitin-conjugating enzyme E2 36)
- LOC123060413 (ubiquitin-conjugating enzyme E2 2)
- LOC123149326 (ubiquitin-conjugating enzyme E2 22)
- LOC123114483 (ubiquitin-conjugating enzyme E2-23 kDa-like)
- LOC123119432 (ubiquitin-conjugating enzyme E2 4)
- LOC123080367 (ubiquitin-conjugating enzyme E2 27)
- LOC123167674 (ubiquitin-conjugating enzyme E2 22)
- LOC543216 (ubiquitin-conjugating enzyme E2-23 kDa-like)
- LOC123164232 (ubiquitin-conjugating enzyme E2 34)
- LOC123132530 (ubiquitin-conjugating enzyme E2 22)
- LOC123119069 (ubiquitin-conjugating enzyme 15)
- LOC123115130 (ubiquitin-conjugating enzyme E2 2)
- LOC123061913 (ubiquitin-conjugating enzyme E2 36)
- LOC123110067 (ubiquitin-conjugating enzyme 15)
- LOC123088149 (ubiquitin-conjugating enzyme E2 4)
- LOC123103487 (ubiquitin-conjugating enzyme E2 36)
- LOC123097674 (ubiquitin-conjugating enzyme E2 32)
- LOC123072079 (ubiquitin-conjugating enzyme E2 27)
- LOC123092328 (ubiquitin-conjugating enzyme E2 32)
- LOC123068018 (ubiquitin-conjugating enzyme E2 36)
- LOC123105348 (ubiquitin-conjugating enzyme E2 2-like)
- LOC123111694 (ubiquitin-conjugating enzyme E2 36)
- LOC123085672 (ubiquitin-conjugating enzyme E2 32)
- LOC123147956 (ubiquitin-conjugating enzyme E2 34)
- TraesCS1B03G1133600
- LOC123165575 (ubiquitin-conjugating enzyme E2 22)
- LOC123044379 (ubiquitin-conjugating enzyme E2 4)
- LOC123149328 (ubiquitin-conjugating enzyme E2 22)
- LOC123183070 (ubiquitin-conjugating enzyme E2 36)
- LOC123098795 (ubiquitin-conjugating enzyme E2 4)
- LOC123068943 (ubiquitin-conjugating enzyme E2 2)
- TraesCS3D03G0626700
- LOC123063178 (ubiquitin-conjugating enzyme E2 27)
- TraesCS2A03G0587100
- LOC123052806 (ubiquitin-conjugating enzyme E2 2)
- LOC123077480 (ubiquitin-conjugating enzyme E2 2)

MapMan bin: Protein homeostasis > ubiquitin-proteasome system > ubiquitin-fold protein conjugation > ubiquitin conjugation (ubiquitylation) > ubiquitin-conjugating E2 protein (UBC)
Identifier: 19.2.2.1.3
Parent bin: Protein homeostasis > ubiquitin-proteasome system > ubiquitin-fold protein conjugation > ubiquitin conjugation (ubiquitylation)
